Organism: Cardamine hirsuta
Source: MapMan bin assignment (PLAZA 5.0)

Genes assigned to this bin (3):
- CARHR007250
- CARHR007220
- CARHR285310

MapMan bin: RNA biosynthesis > RNA polymerase II-dependent transcription > transcription initiation > TFIIa basal transcription factor heterodimer > large subunit
Identifier: 15.3.3.1.1
Parent bin: RNA biosynthesis > RNA polymerase II-dependent transcription > transcription initiation > TFIIa basal transcription factor heterodimer
